L-arabinose degradation via L-ribulose in Thalassobacillus cyri

Class: Carbohydrate degradation. Proteins placed by automatic annotation (unreviewed entries).

Sub-pathway: D-xylulose 5-phosphate from L-arabinose (bacterial route)
Step 1 of 3: L-arabinose isomerase (EC 5.3.1.4). Genes: araA (SAMN05421743_10444, A0A1H4ACY5)
  beta-L-arabinopyranose = L-ribulose [RHEA:14821]
